Ectoine biosynthesis in Streptomyces griseus subsp. griseus NBRC 13350

Class: Amine and polyamine biosynthesis. Proteins placed by automatic annotation (unreviewed entries).

Sub-pathway: L-ectoine from L-aspartate 4-semialdehyde
Step 1 of 3: diaminobutyrate--2-oxoglutarate transaminase (EC 2.6.1.76). Genes: ectB (SGR_5634, B1W1R6)
  L-2,4-diaminobutanoate + 2-oxoglutarate = L-aspartate 4-semialdehyde + L-glutamate [RHEA:11160]
Step 2 of 3: diaminobutyrate acetyltransferase (EC 2.3.1.178). Genes: ectA (SGR_5635, B1W1R7)
  L-2,4-diaminobutanoate + acetyl-CoA = (2S)-4-acetamido-2-aminobutanoate + CoA + H(+) [RHEA:16901]
